Organism: Malus domestica
Source: MapMan bin assignment (PLAZA 5.0)

Component (2):
MD15G1100000, MD08G1121000

Component (2):
MD03G1261900 MD11G1282600

MapMan bin: RNA processing > RNA modification > tRNA methylation > TRM8-TRM82 tRNA guanosine-methyltransferase complex
Identifier: 16.5.7.3
Parent bin: RNA processing > RNA modification > tRNA methylation
Child terms with annotated genes: RNA processing > RNA modification > tRNA methylation > TRM8-TRM82 tRNA guanosine-methyltransferase complex > component TRM8 (2); RNA processing > RNA modification > tRNA methylation > TRM8-TRM82 tRNA guanosine-methyltransferase complex > component TRM82 (2)
